Organism: Sus scrofa

Inferred computationally, by protein orthology, from the curated human pathway; names of forms and residue numbers follow that pathway's proteins.

Steps, following the curated links (steps without a link are placed after those that make their inputs):

Reaction 1: Mitochondrial BTD hydrolyses BCTN
Reaction: BCTN → L-Lys + Btn
Takes place in: mitochondrial matrix
Enzyme or catalyst: BTD, biotinidase activity (EC 3.5.1.12)
Where:
  BCTN = biocytin zwitterion
  L-Lys = L-lysinium(1+)
  Btn = biotin
Evidence (PubMed): 16150625, 7509806, 6883721

Reaction 2: Extracellular BTD hydrolyses BCTN
Reaction: BCTN → L-Lys + Btn
Takes place in: extracellular region
Enzyme or catalyst: BTD, biotinidase activity (EC 3.5.1.12)
Evidence (PubMed): 16150625, 7509806, 6883721

Reaction 3: SLC5A6 cotransports extracellular Btn and 2xNa+ to cytosol
Reaction: 2 Na+ [extracellular region] + Btn [extracellular region] → Btn [cytosol] + 2 Na+ [cytosol]
Enzyme or catalyst: SLC5A6:PDZD11 [plasma membrane], sodium-dependent multivitamin transmembrane transporter activity
Where:
  SLC5A6:PDZD11 = complex of SLC5A6, PDZD11
Evidence (PubMed): 10334869, 21183659, 10329687, 12646417
Leads to: step 5, step 8, step 7, step 4

Reaction 4: HLCS biotinylates 6xMCCC1:6xMCCC2
Reaction: 6 Btn + 6 ATP + 6xMCCC1:6xMCCC2 → 6 PPi + 6x(Btn-MCCC1:MCCC2) + 6 AMP
Takes place in: cytosol
Enzyme or catalyst: HLCS, biotin--[biotin carboxyl-carrier protein] ligase activity (EC 6.3.4.-)
Where:
  6xMCCC1:6xMCCC2 = complex of 6 I3LMN2, 6 MCCC2
  6x(Btn-MCCC1:MCCC2) = complex of 6 MCCC2, 6 Btn-MCCC1 homologue I3LMN2
  Btn-MCCC1 homologue I3LMN2: with N6-biotinyl-L-lysine at 681
Evidence (PubMed): 9630604, 20153287, 16134170, 22123817
Leads to: step 6

Reaction 5: HLCS biotinylates PC:Mn2+
Reaction: 4 Btn + 4x(PC:Mn2+) + 4 ATP → 4x(Btn-PC:Mn2+) + 4 PPi + 4 AMP
Takes place in: cytosol
Enzyme or catalyst: HLCS, biotin--[biotin carboxyl-carrier protein] ligase activity (EC 6.3.4.-)
Where:
  4x(PC:Mn2+) = complex of 4 PC, 4 Mn2+
  4x(Btn-PC:Mn2+) = complex of 4 Mn2+, 4 Btn-PC
  Btn-PC: with N6-biotinyl-L-lysine at 1144
Evidence (PubMed): 9630604, 18297087, 20153287, 16134170, 22123817
Leads to: step 6

Reaction 6: Cytosolic carboxylases translocate to mitochondrial matrix
Reaction: 3 cytosolic halocarboxylases [cytosol] → mitochondrial holocarboxylases [mitochondrial matrix]
Where:
  3 cytosolic halocarboxylases = any of 4x(Btn-PC:Mn2+), 6x(Btn-MCCC1:MCCC2)
  mitochondrial holocarboxylases = any of 6x(Btn-MCCC1:MCCC2), 4x(Btn-PC:Mn2+)
Evidence (PubMed): 9630604, 20153287, 22123817

Reaction 7: HLCS biotinylates ACACA:Mn2+
Reaction: Btn + ACACA:2Mn2+ + ATP → PPi + AMP + Btn-ACACA:2Mn2+
Takes place in: cytosol
Enzyme or catalyst: HLCS, biotin--[biotin carboxyl-carrier protein] ligase activity (EC 6.3.4.-)
Where:
  ACACA:2Mn2+ = complex of 2 Mn2+, ACACA
  Btn-ACACA:2Mn2+ = complex of Btn-ACACA, 2 Mn2+
  Btn-ACACA: with N6-biotinyl-L-lysine at 786
Evidence (PubMed): 9630604, 7732023, 20153287, 10677481, 16134170, 14766011, 22123817

Reaction 8: HLCS biotinylates ACACB
Reaction: Btn [cytosol] + ACACB:2Mn2+ [mitochondrial outer membrane] + ATP [cytosol] → PPi [cytosol] + Btn-ACACB:2Mn2+ [mitochondrial outer membrane] + AMP [cytosol]
Enzyme or catalyst: HLCS [cytosol], biotin--[biotin carboxyl-carrier protein] ligase activity (EC 6.3.4.-)
Where:
  ACACB:2Mn2+ = complex of ACACB, 2 Mn2+
  Btn-ACACB:2Mn2+ = complex of Btn-ACACB, Mn2+
  Btn-ACACB: with N6-biotinyl-L-lysine at 929
Evidence (PubMed): 9630604, 7732023, 20153287, 10677481, 16134170, 14766011, 22123817

Members (9): ACACA, ACACB, BTD, HLCS, I3LMN2, MCCC2, PC, PDZD11, SLC5A6

Pathway: Biotin transport and metabolism
Reactome R-SSC-196780; GO: biotin metabolic process (GO:0006768)

Parent pathway: Metabolism of water-soluble vitamins and cofactors

Evidence (PubMed): 19319844